AGORA2 Roseomonas mucosa ATCC BAA 692: Glycerophospholipid metabolism (part 2 of 2)
Organism: Roseomonas mucosa ATCC BAA 692
171 reactions and 28 genes.

reaction | equation | compartment | EC | gene rule | PMID
anteisoheptadecanoyl-phosphatidate cytidylyltransferase | CTP + proton + 1,2-dianteisoheptadecanoyl-sn-glycerol 3-phosphate (14-methyl-hexadecanoyl, anteiso-C17) → CDP-1,2-dianteisoheptadecanoylglycerol (14-methyl-hexadecanoyl, anteiso-C17) + Diphosphate | cytosol | 2.7.7.41 | g.242544.CDS.388 or g.242544.CDS.2471 | -
anteisoheptadecanoyl-CDPdiacylglycerolsn-glycerol-3-phosphate 3-phosphatidyltransferase | CDP-1,2-dianteisoheptadecanoylglycerol (14-methyl-hexadecanoyl, anteiso-C17) + Glycerol 3-phosphate → CMP + proton + Phosphatidylglycerophosphate (14-methyl-hexadecanoyl, anteiso-C17) | cytosol | 2.7.8.5 | g.242544.CDS.976 or g.242544.CDS.96 | -
anteisoheptadecanoyl-Phosphatidylglycerophosphate phosphohydrolase | Water + Phosphatidylglycerophosphate (14-methyl-hexadecanoyl, anteiso-C17) → Phosphatidylglycerol (14-methyl-hexadecanoyl, anteiso-C17) + hydrogenphosphate | cytosol | 3.1.3.27 | g.242544.CDS.1308 | -
anteisoheptadecanoyl-CDPdiacylglycerol-serine O-phosphatidyltransferase | CDP-1,2-dianteisoheptadecanoylglycerol (14-methyl-hexadecanoyl, anteiso-C17) + L-serine → CMP + proton + Phosphatidylserine (14-methyl-hexadecanoyl, anteiso-C17) | cytosol | 2.7.8.8 | g.242544.CDS.1721 | -
anteisoheptadecanoyl-phosphatidylserine decarboxylase | proton + Phosphatidylserine (14-methyl-hexadecanoyl, anteiso-C17) → Carbon dioxide + Phosphatidylethanolamine (14-methyl-hexadecanoyl, anteiso-C17) | cytosol | 4.1.1.65 | g.242544.CDS.1357 | -
isotetradecanoyl-glycerol-3-phosphate O-acyltransferase | Glycerol 3-phosphate + proton + fa1coa,Iso-C14:0 CoA Isotetradecanoyl-CoA → 1-isotetradecanoyl-sn-glycerol 3-phosphate (12-methyl-tridecanoyl, iso-C14) + Coenzyme A | cytosol | 2.3.1.15 | g.242544.CDS.1834 and g.242544.CDS.1888 | -
isotetradecanoyl-1-acylglycerol-3-phosphate O-acyltransferase | 1-isotetradecanoyl-sn-glycerol 3-phosphate (12-methyl-tridecanoyl, iso-C14) + fa1coa,Iso-C14:0 CoA Isotetradecanoyl-CoA → Coenzyme A + proton + 1,2-diisotetradecanoyl-sn-glycerol 3-phosphate (12-methyl-tridecanoyl, iso-C14) | cytosol | 2.3.1.51 | g.242544.CDS.3476 or g.242544.CDS.3520 | -
isotetradecanoyl-phosphatidate cytidylyltransferase | CTP + proton + 1,2-diisotetradecanoyl-sn-glycerol 3-phosphate (12-methyl-tridecanoyl, iso-C14) → CDP-1,2-diisotetradecanoylglycerol (12-methyl-tridecanoyl, iso-C14) + Diphosphate | cytosol | 2.7.7.41 | g.242544.CDS.2471 or g.242544.CDS.388 | -
isotetradecanoyl-CDPdiacylglycerolsn-glycerol-3-phosphate 3-phosphatidyltransferase | CDP-1,2-diisotetradecanoylglycerol (12-methyl-tridecanoyl, iso-C14) + Glycerol 3-phosphate → CMP + proton + Phosphatidylglycerophosphate (12-methyltridecanoyl, iso-C14) | cytosol | 2.7.8.5 | g.242544.CDS.96 or g.242544.CDS.976 | -
isotetradecanoyl-Phosphatidylglycerophosphate phosphohydrolase | Water + Phosphatidylglycerophosphate (12-methyltridecanoyl, iso-C14) → Phosphatidylglycerol (12-methyltridecanoyl, iso-C14) + hydrogenphosphate | cytosol | 3.1.3.27 | g.242544.CDS.1308 | -
isotetradecanoyl-CDPdiacylglycerol-serine O-phosphatidyltransferase | CDP-1,2-diisotetradecanoylglycerol (12-methyl-tridecanoyl, iso-C14) + L-serine → CMP + proton + Phosphatidylserine (12-methyl-tridecanoyl, iso-C14) | cytosol | 2.7.8.8 | g.242544.CDS.1721 | -
isotetradecanoyl-phosphatidylserine decarboxylase | proton + Phosphatidylserine (12-methyl-tridecanoyl, iso-C14) → Carbon dioxide + Phosphatidylethanolamine (12-methyl-tridecanoyl, iso-C14) | cytosol | 4.1.1.65 | g.242544.CDS.1357 | -
isopentadecanoyl-glycerol-3-phosphate O-acyltransferase | Glycerol 3-phosphate + proton + fa3coa,Iso-C15:0 CoA Isopentadecanoyl-CoA → 1-isopentadecanoyl-sn-glycerol 3-phosphate (13-methyl-tetradecanoyl, iso-C15) + Coenzyme A | cytosol | 2.3.1.15 | g.242544.CDS.1834 and g.242544.CDS.1888 | -
isopentadecanoyl-1-acylglycerol-3-phosphate O-acyltransferase | 1-isopentadecanoyl-sn-glycerol 3-phosphate (13-methyl-tetradecanoyl, iso-C15) + fa3coa,Iso-C15:0 CoA Isopentadecanoyl-CoA → Coenzyme A + proton + 1,2-diisopentadecanoyl-sn-glycerol 3-phosphate (13-methyl-tetradecanoyl, iso-C15) | cytosol | 2.3.1.51 | g.242544.CDS.3520 or g.242544.CDS.3476 | -
isopentadecanoyl-phosphatidate cytidylyltransferase | CTP + proton + 1,2-diisopentadecanoyl-sn-glycerol 3-phosphate (13-methyl-tetradecanoyl, iso-C15) → CDP-1,2-diisopentadecanoylglycerol (13-methyl-tetradecanoyl, iso-C15) + Diphosphate | cytosol | 2.7.7.41 | g.242544.CDS.388 or g.242544.CDS.2471 | -
isopentadecanoyl-CDPdiacylglycerolsn-glycerol-3-phosphate 3-phosphatidyltransferase | CDP-1,2-diisopentadecanoylglycerol (13-methyl-tetradecanoyl, iso-C15) + Glycerol 3-phosphate → CMP + proton + Phosphatidylglycerophosphate (13-methyltetradecanoyl, iso-C15) | cytosol | 2.7.8.5 | g.242544.CDS.96 or g.242544.CDS.976 | -
isopentadecanoyl-Phosphatidylglycerophosphate phosphohydrolase | Water + Phosphatidylglycerophosphate (13-methyltetradecanoyl, iso-C15) → Phosphatidylglycerol (13-methyltetradecanoyl, iso-C15) + hydrogenphosphate | cytosol | 3.1.3.27 | g.242544.CDS.1308 | -
isopentadecanoyl-CDPdiacylglycerol-serine O-phosphatidyltransferase | CDP-1,2-diisopentadecanoylglycerol (13-methyl-tetradecanoyl, iso-C15) + L-serine → CMP + proton + Phosphatidylserine (13-methyl-tetradecanoyl, iso-C15) | cytosol | 2.7.8.8 | g.242544.CDS.1721 | -
isopentadecanoyl-phosphatidylserine decarboxylase | proton + Phosphatidylserine (13-methyl-tetradecanoyl, iso-C15) → Carbon dioxide + Phosphatidylethanolamine (13-methyl-tetradecanoyl, iso-C15) | cytosol | 4.1.1.65 | g.242544.CDS.1357 | -
isohexadecanoyl-glycerol-3-phosphate O-acyltransferase | Glycerol 3-phosphate + proton + fa6coa,Iso-C16:0 CoA Isohexadecanoyl-CoA → 1-isohexadecanoyl-sn-glycerol 3-phosphate (14-methyl-pentadecanoyl, iso-C16) + Coenzyme A | cytosol | 2.3.1.15 | g.242544.CDS.1888 and g.242544.CDS.1834 | -
isohexadecanoyl-1-acylglycerol-3-phosphate O-acyltransferase | 1-isohexadecanoyl-sn-glycerol 3-phosphate (14-methyl-pentadecanoyl, iso-C16) + fa6coa,Iso-C16:0 CoA Isohexadecanoyl-CoA → Coenzyme A + proton + 1,2-diisohexadecanoyl-sn-glycerol 3-phosphate (14-methyl-pentadecanoyl, iso-C16) | cytosol | 2.3.1.51 | g.242544.CDS.3476 or g.242544.CDS.3520 | -
isohexadecanoyl-phosphatidate cytidylyltransferase | CTP + proton + 1,2-diisohexadecanoyl-sn-glycerol 3-phosphate (14-methyl-pentadecanoyl, iso-C16) → CDP-1,2-diisohexadecanoylglycerol (14-methyl-pentadecanoyl, iso-C16) + Diphosphate | cytosol | 2.7.7.41 | g.242544.CDS.2471 or g.242544.CDS.388 | -
isohexadecanoyl-CDPdiacylglycerolsn-glycerol-3-phosphate 3-phosphatidyltransferase | CDP-1,2-diisohexadecanoylglycerol (14-methyl-pentadecanoyl, iso-C16) + Glycerol 3-phosphate → CMP + proton + Phosphatidylglycerophosphate (14-methylpentadecanoyl, iso-C16) | cytosol | 2.7.8.5 | g.242544.CDS.976 or g.242544.CDS.96 | -
isohexadecanoyl-Phosphatidylglycerophosphate phosphohydrolase | Water + Phosphatidylglycerophosphate (14-methylpentadecanoyl, iso-C16) → Phosphatidylglycerol (14-methylpentadecanoyl, iso-C16) + hydrogenphosphate | cytosol | 3.1.3.27 | g.242544.CDS.1308 | -
isohexadecanoyl-CDPdiacylglycerol-serine O-phosphatidyltransferase | CDP-1,2-diisohexadecanoylglycerol (14-methyl-pentadecanoyl, iso-C16) + L-serine → CMP + proton + Phosphatidylserine (14-methyl-pentadecanoyl, iso-C16) | cytosol | 2.7.8.8 | g.242544.CDS.1721 | -
isohexadecanoyl-phosphatidylserine decarboxylase | proton + Phosphatidylserine (14-methyl-pentadecanoyl, iso-C16) → Carbon dioxide + Phosphatidylethanolamine (14-methyl-pentadecanoyl, iso-C16) | cytosol | 4.1.1.65 | g.242544.CDS.1357 | -
isoheptadecanoyl-glycerol-3-phosphate O-acyltransferase | Glycerol 3-phosphate + fa11coa, Iso-C17:0 CoA Isoheptadecanoyl-CoA → 1-isoheptadecanoyl-sn-glycerol 3-phosphate (15-methyl-hexadecanoyl, iso-C17) + Coenzyme A | cytosol | 2.3.1.15 | g.242544.CDS.1834 and g.242544.CDS.1888 | -
isoheptadecanoyl-1-acylglycerol-3-phosphate O-acyltransferase | 1-isoheptadecanoyl-sn-glycerol 3-phosphate (15-methyl-hexadecanoyl, iso-C17) + fa11coa, Iso-C17:0 CoA Isoheptadecanoyl-CoA → Coenzyme A + 1,2-diisoheptadecanoyl-sn-glycerol 3-phosphate (15-methyl-hexadecanoyl, iso-C17) | cytosol | 2.3.1.51 | g.242544.CDS.3476 or g.242544.CDS.3520 | -
isoheptadecanoyl-phosphatidate cytidylyltransferase | CTP + proton + 1,2-diisoheptadecanoyl-sn-glycerol 3-phosphate (15-methyl-hexadecanoyl, iso-C17) → CDP-1,2-diisoheptadecanoylglycerol (15-methyl-hexadecanoyl, iso-C17) + Diphosphate | cytosol | 2.7.7.41 | g.242544.CDS.2471 or g.242544.CDS.388 | -
isoheptadecanoyl-CDPdiacylglycerolsn-glycerol-3-phosphate 3-phosphatidyltransferase | CDP-1,2-diisoheptadecanoylglycerol (15-methyl-hexadecanoyl, iso-C17) + Glycerol 3-phosphate → CMP + proton + Phosphatidylglycerophosphate (15-methyl-hexadecanoyl, iso-C17) | cytosol | 2.7.8.5 | g.242544.CDS.96 or g.242544.CDS.976 | -
isoheptadecanoyl-Phosphatidylglycerophosphate phosphohydrolase | Water + Phosphatidylglycerophosphate (15-methyl-hexadecanoyl, iso-C17) → Phosphatidylglycerol (15-methyl-hexadecanoyl, iso-C17) + hydrogenphosphate | cytosol | 3.1.3.27 | g.242544.CDS.1308 | -
isoheptadecanoyl-CDPdiacylglycerol-serine O-phosphatidyltransferase | CDP-1,2-diisoheptadecanoylglycerol (15-methyl-hexadecanoyl, iso-C17) + L-serine → CMP + proton + Phosphatidylserine (15-methyl-hexadecanoyl, iso-C17) | cytosol | 2.7.8.8 | g.242544.CDS.1721 | -
isoheptadecanoyl-phosphatidylserine decarboxylase | proton + Phosphatidylserine (15-methyl-hexadecanoyl, iso-C17) → Carbon dioxide + Phosphatidylethanolamine (15-methyl-hexadecanoyl, iso-C17) | cytosol | 4.1.1.65 | g.242544.CDS.1357 | -
Glycerol-3-Phosphate Dehydrogenase (NAD) | Glycerol 3-phosphate + Nicotinamide adenine dinucleotide ⇌ Dihydroxyacetone phosphate + proton + Nicotinamide adenine dinucleotide - reduced | cytosol | 1.1.1.94 | g.242544.CDS.3903 or g.242544.CDS.3903 | -
Alkaline Phosphatase | Dihydroxyacetone phosphate + Water → glycerone + hydrogenphosphate | cytosol | 3.1.3.1 | g.242544.CDS.2518 or g.242544.CDS.3656 or g.242544.CDS.4479 or g.242544.CDS.1461 or g.242544.CDS.3891 | -
dihydroxyacetone kinase | ATP + glycerone → ADP + Dihydroxyacetone phosphate + proton | cytosol | 2.7.1.29 | g.242544.CDS.1914 | -
glycerol-3-phosphate dehydrogenase (NADP) | Glycerol 3-phosphate + Nicotinamide adenine dinucleotide phosphate → Dihydroxyacetone phosphate + proton + Nicotinamide adenine dinucleotide phosphate - reduced | cytosol | 1.1.1.94 | g.242544.CDS.3903 or g.242544.CDS.3903 | -
glycerol-3-phosphate dehydrogenase (ubiquinone-8) | Glycerol 3-phosphate + Ubiquinone-8 → Dihydroxyacetone phosphate + Ubiquinol-8 | cytosol | 1.1.99.5 | g.242544.CDS.2161 | -
glycerol-3-phosphate dehydrogenase (menaquinone-8) | Glycerol 3-phosphate + Menaquinone 8 → Dihydroxyacetone phosphate + Menaquinol 8 | cytosol | 1.1.99.5 | g.242544.CDS.2161 | -
glycerol-3-phosphate dehydrogenase (demethylmenaquinone-8) | 2-Demethylmenaquinone 8 + Glycerol 3-phosphate → 2-Demethylmenaquinol 8 + Dihydroxyacetone phosphate | cytosol | 1.1.99.5 | g.242544.CDS.2161 | -
glycerol 3 phosphate dehydrogenase FAD irreversible | Flavin adenine dinucleotide oxidized + Glycerol 3-phosphate → Dihydroxyacetone phosphate + Flavin adenine dinucleotide reduced | cytosol | - | g.242544.CDS.2161 | -
Phosphatidylserine syntase (n-C14:0) | CDP-1,2-ditetradecanoylglycerol + L-serine → CMP + proton + phosphatidylserine (ditetradecanoyl, n-C14:0) | cytosol | 2.7.8.8 | g.242544.CDS.1721 | -
Phosphatidylserine decarboxylase (n-C14:0) | proton + phosphatidylserine (ditetradecanoyl, n-C14:0) → Carbon dioxide + phosphatidylethanolamine (ditetradecanoyl, n-C14:0) | cytosol | 4.1.1.65 | g.242544.CDS.1357 | -
Glycerophosphodiester Phosphodiesterase (Glycerophosphocholine) | sn-Glycero-3-phosphocholine + Water → Choline + Glycerol 3-phosphate + proton | cytosol | 3.1.4.2, 3.1.4.46 | g.242544.CDS.1458 or g.242544.CDS.1343 or g.242544.CDS.2737 | -
Lysophospholipase L1 (2-acylglycerophosphoethanolamine, n-C12:0) | 1-Acyl-sn-glycero-3-phosphoethanolamine (n-C12:0) + Water → laurate + sn-Glycero-3-phosphoethanolamine + proton | cytosol | 3.1.1.5 | g.242544.CDS.3499 | -
Glycerophosphodiester phosphodiesterase (Glycerophosphoethanolamine) | sn-Glycero-3-phosphoethanolamine + Water → Ethanolamine + Glycerol 3-phosphate + proton | cytosol | 3.1.4.46 | g.242544.CDS.2737 or g.242544.CDS.1343 or g.242544.CDS.1458 | -
Lysophospholipase L1 (2-acylglycerophosphoethanolamine, n-C14:0) | 1-Acyl-sn-glycero-3-phosphoethanolamine (n-C14:0) + Water → sn-Glycero-3-phosphoethanolamine + proton + tetradecanoate (n-C14:0) | cytosol | 3.1.1.5 | g.242544.CDS.3499 | -
Lysophospholipase L1 (2-acylglycerophosphoethanolamine, n-C14:1) | 1-Acyl-sn-glycero-3-phosphoethanolamine (n-C14:1) + Water → sn-Glycero-3-phosphoethanolamine + proton + tetradecenoate (n-C14:1) | cytosol | 3.1.1.5 | g.242544.CDS.3499 | -
Lysophospholipase L1 (2-acylglycerophosphoethanolamine, n-C16:0) | 1-Acyl-sn-glycero-3-phosphoethanolamine (n-C16:0) + Water → sn-Glycero-3-phosphoethanolamine + proton + Hexadecanoate (n-C16:0) | cytosol | 3.1.1.5 | g.242544.CDS.3499 | -
Lysophospholipase L1 (2-acylglycerophosphoethanolamine, n-C16:1) | 1-Acyl-sn-glycero-3-phosphoethanolamine (n-C16:1) + Water → sn-Glycero-3-phosphoethanolamine + proton + Hexadecenoate (n-C16:1) | cytosol | 3.1.1.5 | g.242544.CDS.3499 | -
Lysophospholipase L1 (2-acylglycerophosphoethanolamine, n-C18:0) | 1-Acyl-sn-glycero-3-phosphoethanolamine (n-C18:0) + Water → sn-Glycero-3-phosphoethanolamine + proton + octadecanoate (n-C18:0) | cytosol | 3.1.1.5 | g.242544.CDS.3499 | -
Lysophospholipase L1 (2-acylglycerophosphoethanolamine, n-C18:1) | 1-Acyl-sn-glycero-3-phosphoethanolamine (n-C18:1) + Water → sn-Glycero-3-phosphoethanolamine + proton + octadecenoate (n-C18:1) | cytosol | 3.1.1.5 | g.242544.CDS.3499 | -
Lysophospholipase L1 (2-acylglycerophosphoglycerol, n-C12:0) | 1-Acyl-sn-glycero-3-phosphoglycerol (n-C12:0) + Water → laurate + Glycerophosphoglycerol + proton | cytosol | 3.1.1.5 | g.242544.CDS.3499 | -
Glycerophosphodiester phosphodiesterase (Glycerophosphoglycerol) | Glycerophosphoglycerol + Water → Glycerol 3-phosphate + Glycerol + proton | cytosol | 3.1.4.46 | g.242544.CDS.1343 or g.242544.CDS.1458 or g.242544.CDS.2737 | -
Lysophospholipase L1 (2-acylglycerophosphoglycerol, n-C14:0) | 1-Acyl-sn-glycero-3-phosphoglycerol (n-C14:0) + Water → Glycerophosphoglycerol + proton + tetradecanoate (n-C14:0) | cytosol | 3.1.1.5 | g.242544.CDS.3499 | -
Lysophospholipase L1 (2-acylglycerophosphoglycerol, n-C14:1) | 1-Acyl-sn-glycero-3-phosphoglycerol (n-C14:1) + Water → Glycerophosphoglycerol + proton + tetradecenoate (n-C14:1) | cytosol | 3.1.1.5 | g.242544.CDS.3499 | -
Lysophospholipase L1 (2-acylglycerophosphoglycerol, n-C16:0) | 1-Acyl-sn-glycero-3-phosphoglycerol (n-C16:0) + Water → Glycerophosphoglycerol + proton + Hexadecanoate (n-C16:0) | cytosol | 3.1.1.5 | g.242544.CDS.3499 | -
Lysophospholipase L1 (2-acylglycerophosphoglycerol, n-C16:1) | 1-Acyl-sn-glycero-3-phosphoglycerol (n-C16:1) + Water → Glycerophosphoglycerol + proton + Hexadecenoate (n-C16:1) | cytosol | 3.1.1.5 | g.242544.CDS.3499 | -
Lysophospholipase L1 (2-acylglycerophosphoglycerol, n-C18:0) | 1-Acyl-sn-glycero-3-phosphoglycerol (n-C18:0) + Water → Glycerophosphoglycerol + proton + octadecanoate (n-C18:0) | cytosol | 3.1.1.5 | g.242544.CDS.3499 | -
Lysophospholipase L1 (2-acylglycerophosphoglycerol, n-C18:1) | 1-Acyl-sn-glycero-3-phosphoglycerol (n-C18:1) + Water → Glycerophosphoglycerol + proton + octadecenoate (n-C18:1) | cytosol | 3.1.1.5 | g.242544.CDS.3499 | -
Lysophospholipase L2 (2-acylglycerophosphotidate, n-C12:0) | 2-dodecanoyl-sn-glycerol 3-phosphate + Water → laurate + Glycerol 3-phosphate + 2 proton | cytosol | 3.1.1.5 | g.242544.CDS.3499 | -
Lysophospholipase L2 (2-acylglycerophosphotidate, n-C14:0) | 2-tetradecanoyl-sn-glycerol 3-phosphate + Water → Glycerol 3-phosphate + 2 proton + tetradecanoate (n-C14:0) | cytosol | 3.1.1.5 | g.242544.CDS.3499 | -
Lysophospholipase L2 (2-acylglycerophosphotidate, n-C14:1) | 2-tetradec-7-enoyl-sn-glycerol 3-phosphate + Water → Glycerol 3-phosphate + 2 proton + tetradecenoate (n-C14:1) | cytosol | 3.1.1.5 | g.242544.CDS.3499 | -
Lysophospholipase L2 (2-acylglycerophosphotidate, n-C16:0) | 2-hexadecanoyl-sn-glycerol 3-phosphate + Water → Glycerol 3-phosphate + 2 proton + Hexadecanoate (n-C16:0) | cytosol | 3.1.1.5 | g.242544.CDS.3499 | -
Lysophospholipase L2 (2-acylglycerophosphotidate, n-C16:1) | 2-hexadec-9-enoyl-sn-glycerol 3-phosphate + Water → Glycerol 3-phosphate + 2 proton + Hexadecenoate (n-C16:1) | cytosol | 3.1.1.5 | g.242544.CDS.3499 | -
Lysophospholipase L2 (2-acylglycerophosphotidate, n-C18:0) | 2-octadecanoyl-sn-glycerol 3-phosphate + Water → Glycerol 3-phosphate + 2 proton + octadecanoate (n-C18:0) | cytosol | 3.1.1.5 | g.242544.CDS.3499 | -
Lysophospholipase L2 (2-acylglycerophosphotidate, n-C18:1) | 2-octadec-11-enoyl-sn-glycerol 3-phosphate + Water → Glycerol 3-phosphate + 2 proton + octadecenoate (n-C18:1) | cytosol | 3.1.1.5 | g.242544.CDS.3499 | -
Lysophospholipase L2 (2-acylglycerophosphoethanolamine, n-C12:0) | 2-Acyl-sn-glycero-3-phosphoethanolamine (n-C12:0) + Water → laurate + sn-Glycero-3-phosphoethanolamine + proton | cytosol | 3.1.1.5 | g.242544.CDS.3499 | -
Lysophospholipase L2 (2-acylglycerophosphoethanolamine, n-C14:0) | 2-Acyl-sn-glycero-3-phosphoethanolamine (n-C14:0) + Water → sn-Glycero-3-phosphoethanolamine + proton + tetradecanoate (n-C14:0) | cytosol | 3.1.1.5 | g.242544.CDS.3499 | -
Lysophospholipase L2 (2-acylglycerophosphoethanolamine, n-C14:1) | 2-Acyl-sn-glycero-3-phosphoethanolamine (n-C14:1) + Water → sn-Glycero-3-phosphoethanolamine + proton + tetradecenoate (n-C14:1) | cytosol | 3.1.1.5 | g.242544.CDS.3499 | -
Lysophospholipase L2 (2-acylglycerophosphoethanolamine, n-C16:0) | 2-Acyl-sn-glycero-3-phosphoethanolamine (n-C16:0) + Water → sn-Glycero-3-phosphoethanolamine + proton + Hexadecanoate (n-C16:0) | cytosol | 3.1.1.5 | g.242544.CDS.3499 | -
Lysophospholipase L2 (2-acylglycerophosphoethanolamine, n-C16:1) | 2-Acyl-sn-glycero-3-phosphoethanolamine (n-C16:1) + Water → sn-Glycero-3-phosphoethanolamine + proton + Hexadecenoate (n-C16:1) | cytosol | 3.1.1.5 | g.242544.CDS.3499 | -
Lysophospholipase L2 (2-acylglycerophosphoethanolamine, n-C18:0) | 2-Acyl-sn-glycero-3-phosphoethanolamine (n-C18:0) + Water → sn-Glycero-3-phosphoethanolamine + proton + octadecanoate (n-C18:0) | cytosol | 3.1.1.5 | g.242544.CDS.3499 | -
Lysophospholipase L2 (2-acylglycerophosphoethanolamine, n-C18:1) | 2-Acyl-sn-glycero-3-phosphoethanolamine (n-C18:1) + Water → sn-Glycero-3-phosphoethanolamine + proton + octadecenoate (n-C18:1) | cytosol | 3.1.1.5 | g.242544.CDS.3499 | -
Lysophospholipase L2 (2-acylglycerophosphoglycerol, n-C12:0) | 2-Acyl-sn-glycero-3-phosphoglycerol (n-C12:0) + Water → laurate + Glycerophosphoglycerol + proton | cytosol | 3.1.1.5 | g.242544.CDS.3499 | -
Lysophospholipase L2 (2-acylglycerophosphoglycerol, n-C14:0) | 2-Acyl-sn-glycero-3-phosphoglycerol (n-C14:0) + Water → Glycerophosphoglycerol + proton + tetradecanoate (n-C14:0) | cytosol | 3.1.1.5 | g.242544.CDS.3499 | -
Lysophospholipase L2 (2-acylglycerophosphoglycerol, n-C14:1) | 2-Acyl-sn-glycero-3-phosphoglycerol (n-C14:1) + Water → Glycerophosphoglycerol + proton + tetradecenoate (n-C14:1) | cytosol | 3.1.1.5 | g.242544.CDS.3499 | -
Lysophospholipase L2 (2-acylglycerophosphoglycerol, n-C16:0) | 2-Acyl-sn-glycero-3-phosphoglycerol (n-C16:0) + Water → Glycerophosphoglycerol + proton + Hexadecanoate (n-C16:0) | cytosol | 3.1.1.5 | g.242544.CDS.3499 | -
Lysophospholipase L2 (2-acylglycerophosphoglycerol, n-C16:1) | 2-Acyl-sn-glycero-3-phosphoglycerol (n-C16:1) + Water → Glycerophosphoglycerol + proton + Hexadecenoate (n-C16:1) | cytosol | 3.1.1.5 | g.242544.CDS.3499 | -
Lysophospholipase L2 (2-acylglycerophosphoglycerol, n-C18:0) | 2-Acyl-sn-glycero-3-phosphoglycerol (n-C18:0) + Water → Glycerophosphoglycerol + proton + octadecanoate (n-C18:0) | cytosol | 3.1.1.5 | g.242544.CDS.3499 | -
Lysophospholipase L2 (2-acylglycerophosphoglycerol, n-C18:1) | 2-Acyl-sn-glycero-3-phosphoglycerol (n-C18:1) + Water → Glycerophosphoglycerol + proton + octadecenoate (n-C18:1) | cytosol | 3.1.1.5 | g.242544.CDS.3499 | -
Phosphoethanolamine Cytidyltransferase | CTP + O-phosphonatoethanaminium(1-) + proton → CDP-ethanolamine(1-) + Diphosphate | cytosol | 2.7.7.14 | g.242544.CDS.394 | -